Organism: Shinella HZN7, genome GCF_001652565.1 (Alphaproteobacteria); 4 of 7 orthologous groups of one pathway present.

- Dcd, dCTP deaminase (COG0717; EC 3.5.4.13): shn_RS00585 (WP_145925839.1, 369 aa)
- Dut, dUTP pyrophosphatase (dUTPase) (COG0756; EC 3.6.1.23): shn_RS22320 (WP_064332749.1, 157 aa)
- ThyA, Thymidylate synthase (COG0207; EC 2.1.1.45): shn_RS11095 (WP_064330456.1, 264 aa)
- Tmk, Thymidylate kinase (COG0125; EC 2.7.4.9): shn_RS08880 (WP_084437870.1, 227 aa)
Not found in this genome: NrdD (COG1328), Dut2 (COG4508), ThyX (COG1351)

Pathway or system: Thymidylate biosynthesis.
